Hereditary leiomyomatosis and renal cell carcinoma pathway
Organism: Danio rerio. WikiPathways WP4206.
This pathway was inferred from Homo sapiens pathway WP4206.gpml (WP4206_r140500) with a 100.0% conversion rate.
Classified as: leiomyomatosis; renal cell carcinoma pathway; renal cell carcinoma; cancer pathway

Hereditary leiomyomatosis and renal cell carcinoma (HLRCC) is an autosomal dominant hereditary cancer syndrome in which affected individuals are at risk for the development of cutaneous and uterine leiomyomas and kidney cancer. HLRCC is characterized by germline mutation of the tricarboxylic acid cycle (TCA) enzyme, fumarate hydratase (FH). FH-deficient kidney cancer is characterized by impaired oxidative phosphorylation and a metabolic shift to aerobic glycolysis, a form of metabolic reprogramming referred to as the Warburg effect. 


AMPK is a negative regulator of the Warburg effect in Fumarate hydratase-deficient kidney cancer. Fumarate hydratase (FH)-deficient kidney cancer, characterized by impaired oxidative phosphorylation, and undergoes a metabolic shift to aerobic glycolysis to generate ATP required for the increased energetic demands of rapidly proliferating cells. The increased glycolysis suppresses expression and activation of AMPK which results in increased S6 and ACC activity, promoting anabolic growth and proliferation. Decreased AMPK results in decreased p53 and the iron transporter, DMT1. The iron responsive proteins, IRP1 and IRP2, as well as the IRP target, transferrin receptor protein 1 (TFRC) are elevated, indicating that cytosolic iron concentrations decrease secondary to decreased DMT1 activity. Prolyl hydroxylase, which is sensitive to iron levels, would be inhibited by decreased cytosolic iron levels, stabilizing HIF1α. Fumarate, which increases in FH- deficient cells, has been shown to inhibit prolyl hydroxylase, which would lead to further stabilization of HIF1α, increasing transcription of factors such as vascular endothelial growth factor (VEGF) and the glucose transporter, GLUT1. Increased fumarate has been shown to succinate KEAP1, thus altering it's conformation and disrupting its ability to induce degradation of Nrf2. Nrf2 transcription is increased activating anti-oxidant response and protecting against oxidative stress. Increased HIF1α would stimulate LDHA, increasing lactate production, and would stimulate PDK1, which inhibits PDH and would decrease entry of pyruvate into the TCA cycle. FH-deficient kidney cancer use a glutamine- dependent reductive carboxylation rather than rather than oxidative metabolism for citrate formation (red arrows). Glutamine is the major source for the increased fatty acid synthesis required for rapid proliferation in these cells with disabled normal oxidative phosphorylation. Potential approaches for treatment of this aggressive form of kidney cancer include agents that stimulate AMPK, agents that target the tumor vasculature and glucose transport, agents that inhibit LDHA and agents that target the critical glutamine-dependent reductive fatty acid/lipid synthetic pathway. (Linehan and Rouault, Clin Cancer Res, 2013)

How the pathway is wired (the order is not curated; it follows the arrows of the diagram):
1. glucose -> glucose [epithelial cell or proximal renal tubule] (catalysed by slc2a1b [epithelial cell or proximal renal tubule])
2. glucose [epithelial cell or proximal renal tubule] -> [Glycolysis] [epithelial cell or proximal renal tubule]
3. [Glycolysis] [epithelial cell or proximal renal tubule] -> pyruvate [epithelial cell or proximal renal tubule]
4. pyruvate [epithelial cell or proximal renal tubule] -> lactate [epithelial cell or proximal renal tubule] (catalysed by ldha [epithelial cell or proximal renal tubule])
5. pyruvate [epithelial cell or proximal renal tubule] -> pyruvate [mitochondrion]
6. pyruvate [mitochondrion] -> Acetyl-CoA [mitochondrion] (catalysed by (pdha1a, pdhb))
7. Acetyl-CoA [mitochondrion] -> citrate [mitochondrion]
8. citrate [mitochondrion] -> citrate [epithelial cell or proximal renal tubule]
9. citrate [mitochondrion] -> Oxaloacetate [epithelial cell or proximal renal tubule]
10. citrate [mitochondrion] -> isocitrate [mitochondrion]
11. citrate [epithelial cell or proximal renal tubule] -> Acetyl-CoA [epithelial cell or proximal renal tubule]
12. Acetyl-CoA [epithelial cell or proximal renal tubule] -> malonyl-CoA [epithelial cell or proximal renal tubule] (catalysed by prkab1b:prkaa1:prkag1 complex)
13. malonyl-CoA [epithelial cell or proximal renal tubule] -> fatty acids [epithelial cell or proximal renal tubule]
14. fatty acids [epithelial cell or proximal renal tubule] -> phospholipids [epithelial cell or proximal renal tubule]
15. Oxaloacetate [epithelial cell or proximal renal tubule] -> L-malate [epithelial cell or proximal renal tubule]
16. isocitrate [mitochondrion] -> alpha-ketoglutarate [mitochondrion]
17. alpha-ketoglutarate [mitochondrion] -> Succinyl-CoA [mitochondrion]
18. Succinyl-CoA [mitochondrion] -> succinate [mitochondrion]
19. succinate [mitochondrion] -> fumarate [mitochondrion]
20. fumarate [mitochondrion] -> L-malate [mitochondrion] (catalysed by FH [mitochondrion])
21. fumarate [mitochondrion] -| egln1b [epithelial cell or proximal renal tubule]
22. L-malate [mitochondrion] -> Oxaloacetate [mitochondrion]
23. Oxaloacetate [mitochondrion] -> citrate [mitochondrion]
24. egln1b [epithelial cell or proximal renal tubule] -| hif1ab [epithelial cell or proximal renal tubule]
25. hif1ab [epithelial cell or proximal renal tubule] -> ldha [epithelial cell or proximal renal tubule]
26. hif1ab [epithelial cell or proximal renal tubule] drives transcription or translation of vegfaa [epithelial cell or proximal renal tubule]
27. hif1ab [epithelial cell or proximal renal tubule] drives transcription or translation of slc2a1b [epithelial cell or proximal renal tubule]
28. hif1ab [epithelial cell or proximal renal tubule] -> pdk1 [mitochondrion]
29. pdk1 [mitochondrion] -| (pdha1a, pdhb)
30. ATP [epithelial cell or proximal renal tubule] -| prkab1b:prkaa1:prkag1 complex
31. prkab1b:prkaa1:prkag1 complex -| rps6 [epithelial cell or proximal renal tubule]
32. prkab1b:prkaa1:prkag1 complex -> tp53 [epithelial cell or proximal renal tubule]
33. prkab1b:prkaa1:prkag1 complex -| (acaca, acacb)
34. tp53 [epithelial cell or proximal renal tubule] -> slc11a2 [epithelial cell or proximal renal tubule]
35. slc11a2 [epithelial cell or proximal renal tubule] -> iron [epithelial cell or proximal renal tubule]
36. iron [epithelial cell or proximal renal tubule] -> egln1b [epithelial cell or proximal renal tubule]
37. (O2+, Iron, alpha-ketoglutarate) -> (CO₂, succinate) (catalysed by egln1b [epithelial cell or proximal renal tubule])
38. (nfe2l2a, keap1b, cul3b) + fumarate [mitochondrion] -> keap1b {S} [epithelial cell or proximal renal tubule]
39. nfe2l2a [epithelial cell or proximal renal tubule] -> [NRF2/ARE Pathway] [epithelial cell or proximal renal tubule]
40. glutamate -> glutamate [epithelial cell or proximal renal tubule]
41. glutamate [epithelial cell or proximal renal tubule] -> alpha-ketoglutarate [epithelial cell or proximal renal tubule]
42. alpha-ketoglutarate [epithelial cell or proximal renal tubule] -> alpha-ketoglutarate [mitochondrion]

Members (19): tp53, pdk1, prkab1b, egln1b, nfe2l2a, pdha1a, ldha, prkaa1, prkag1, slc11a2, rps6, acaca, acacb, pdhb, keap1b, cul3b, hif1ab, slc2a1b, vegfaa

Compounds: phospholipids, ATP, glucose, lactate, O2+, iron, Iron, FH, CO₂, pyruvate, Acetyl-CoA, fatty acids, malonyl-CoA, citrate, L-malate, Oxaloacetate, isocitrate, alpha-ketoglutarate, Succinyl-CoA, succinate, fumarate, glutamate

Linked pathways: NRF2/ARE Pathway; Glycolysis
Diagram labels: Epithelial cell or proximal renal tubule; Mitochondrion
References:
- Linehan WM et al. (2013) Molecular pathways: Fumarate hydratase-deficient kidney cancer--targeting the Warburg effect in cancer. Clin Cancer Res. PMID 23633457
- Schmidt L, Linehan W (2014) Hereditary leiomyomatosis and renal cell carcinoma DovePress. PMID 25018647
- Srinivasan R et al. (2015) New strategies in renal cell carcinoma: targeting the genetic and metabolic basis of disease. Clin Cancer Res. PMID 25564569